# Vitamin B6 metabolism - Sediminicola sp. YIK13
KEGG pathway syi00750
Organism: Sediminicola sp. YIK13 (Prokaryotes > Bacteria > Bacteroidota > Sediminicola)
The steps and any description are KEGG's general ones. This genome's genes are matched to them by orthology.
Class: Metabolism > Metabolism of cofactors and vitamins

[Reactions]
2-Oxo-3-hydroxy-4-phosphobutanoate <=> O-Phospho-4-hydroxy-L-threonine. O-Phospho-4-hydroxy-L-threonine + 2-Oxoglutarate <=> 2-Oxo-3-hydroxy-4-phosphobutanoate + L-Glutamate (R05085, EC 2.6.1.52). Catalysed by phosphoserine aminotransferase: SB49_04650.
3-Amino-2-oxopropyl phosphate => Pyridoxine phosphate. 3-Amino-2-oxopropyl phosphate + 1-Deoxy-D-xylulose 5-phosphate <=> Pyridoxine phosphate + Orthophosphate + 2 H2O (R05838, EC 2.6.99.2). Catalysed by pyridoxine 5-phosphate synthase: SB49_15045.
Pyridoxine phosphate => Pyridoxal phosphate. Pyridoxine phosphate + Oxygen <=> Hydrogen peroxide + Pyridoxal phosphate (R00278, EC 1.4.3.5). Catalysed by pyridoxamine 5'-phosphate oxidase: SB49_01950, SB49_01705.
O-Phospho-4-hydroxy-L-threonine => 4-Hydroxy-L-threonine. O-Phospho-4-hydroxy-L-threonine + H2O <=> 4-Hydroxy-L-threonine + Orthophosphate (R05086, EC 4.2.3.1). Catalysed by threonine synthase: SB49_02100.
Pyridoxine <=> Pyridoxal. Pyridoxine + Oxygen <=> Pyridoxal + Hydrogen peroxide (R01711, EC 1.4.3.5). Catalysed by pyridoxamine 5'-phosphate oxidase: SB49_01950, SB49_01705.
Pyridoxamine phosphate => Pyridoxal phosphate. Pyridoxamine phosphate + H2O + Oxygen <=> Pyridoxal phosphate + Ammonia + Hydrogen peroxide (R00277, EC 1.4.3.5). Catalysed by pyridoxamine 5'-phosphate oxidase: SB49_01950, SB49_01705.
Pyridoxamine <=> Pyridoxal. Pyridoxamine + H2O + Oxygen <=> Pyridoxal + Ammonia + Hydrogen peroxide (R01710, EC 1.4.3.5). Catalysed by pyridoxamine 5'-phosphate oxidase: SB49_01950, SB49_01705.
